One subsystem of EMBL GEMs Lactobacillus hokkaidonensis JCM 18461 LOOC260, a genome-scale metabolic model of Lactobacillus hokkaidonensis JCM 18461 LOOC260: 3 reactions and 3 genes.
The model file names no subsystems; reactions are grouped by the subsystem or pathway that their identifiers have in BiGG, VMH, KEGG or MetaCyc, so a group may be only a fragment of its pathway.

- ATP + H2O + Cellobiose → ADP + D-Glucose 6-phosphate + D-Glucose + H+ in the cytosol. Beta-glucoside kinase, encoded by WP_052467358.1.
- H2O + Maltose → 2 D-Glucose in the cytosol. Alpha glucosidase (EC 3.2.1.20), encoded by WP_052467360.1.
- Maltose + Phosphate → D-Glucose + Beta D Glucose 1 phosphate in the cytosol. Maltose phosphorylase (EC 2.4.1.8), encoded by WP_041095049.1.

Subsystem: Starch and sucrose metabolism